Purine nucleoside salvage in Blyttiomyces helicus

Class: Purine metabolism. Proteins placed by automatic annotation (unreviewed entries).

Other members. Genes: BDK51DRAFT_23308 (A0A4P9VXF1)
